# Protein modification > S-nitrosylation > protein-S-nitrosothiol reductase (TRX5)

Organism: Solanum tuberosum
Source: MapMan bin assignment (PLAZA 5.0)

Genes assigned to this bin (2):
- LOC102599106 (thioredoxin H-type 2-like)
- LOC102606377 (thioredoxin H-type 1)

Identifier: 18.7.2
Parent bin: Protein modification > S-nitrosylation
